Organism: Acetobacter oeni. Proteins placed by automatic annotation (unreviewed entries).

Sub-pathway: (S)-dihydroorotate from bicarbonate
Step 1 of 3: carbamoyl-phosphate synthase (glutamine-hydrolyzing) (EC 6.3.5.5); glutaminase (EC 3.5.1.2). Genes: carA (AOE01nite_18350, A0A511XKY3)
  hydrogencarbonate + L-glutamine + 2 ATP + H2O = carbamoyl phosphate + L-glutamate + 2 ADP + phosphate + 2 H(+) [RHEA:18633]
  L-glutamine + H2O = L-glutamate + NH4(+) [RHEA:15889]
Step 1 of 3: carbamoyl-phosphate synthase (glutamine-hydrolyzing) (EC 6.3.5.5); carbamoyl-phosphate synthase (ammonia) (EC 6.3.4.16). Genes: carB (AOE01nite_18330, A0A511XKZ3)
  hydrogencarbonate + L-glutamine + 2 ATP + H2O = carbamoyl phosphate + L-glutamate + 2 ADP + phosphate + 2 H(+) [RHEA:18633]
  hydrogencarbonate + NH4(+) + 2 ATP = carbamoyl phosphate + 2 ADP + phosphate + 2 H(+) [RHEA:18029]
Step 2 of 3: aspartate carbamoyltransferase (EC 2.1.3.2). Genes: pyrB (AOE01nite_03210, A0A511XGL5)
  carbamoyl phosphate + L-aspartate = N-carbamoyl-L-aspartate + phosphate + H(+) [RHEA:20013]

Sub-pathway: orotate from (S)-dihydroorotate (quinone route)
Step 1 of 1: dihydroorotate dehydrogenase (quinone) (EC 1.3.5.2). Genes: pyrD (AOE01nite_04580, A0A511XH10)
  (S)-dihydroorotate + a quinone = orotate + a quinol [RHEA:30187]

Sub-pathway: UMP from orotate
Step 1 of 2: orotate phosphoribosyltransferase (EC 2.4.2.10). Genes: pyrE (AOE01nite_03800, A0A511XGT2)
  orotidine 5'-phosphate + diphosphate = orotate + 5-phospho-alpha-D-ribose 1-diphosphate [RHEA:10380]
Step 2 of 2: orotidine-5'-phosphate decarboxylase (EC 4.1.1.23). Genes: pyrF (AOE01nite_32140, A0A511XPV6)
  orotidine 5'-phosphate + H(+) = UMP + CO2 [RHEA:11596]

Pathway: UMP biosynthesis via de novo pathway (pyrimidine metabolism) in Acetobacter oeni.
